Propanoate metabolism - Candidatus Vallotia laricis
KEGG pathway vla00640
Organism: Candidatus Vallotia laricis (Prokaryotes > Bacteria > Betaproteobacteria > Vallotiella)
Genes are placed on KEGG's reference pathway by orthology. The organism may not use every step.
Class: Metabolism > Carbohydrate metabolism

Reactions:
* Enzyme N6-(dihydrolipoyl)lysine => Enzyme N6-(lipoyl)lysine. Enzyme N6-(dihydrolipoyl)lysine + NAD+ <=> Enzyme N6-(lipoyl)lysine + NADH + H+ (R07618, EC 1.8.1.4). Catalysed by dihydrolipoyl dehydrogenase: lpdA (GKR41_00347), lpdG (GKR41_00446).
* Acetyl-CoA => Malonyl-CoA. ATP + Acetyl-CoA + HCO3- <=> ADP + Orthophosphate + Malonyl-CoA (R00742, EC 6.4.1.2). Catalysed by acetyl-CoA carboxylase, biotin carboxylase subunit: accC (GKR41_00165); acetyl-CoA carboxylase carboxyl transferase subunit alpha: accA (GKR41_00375); acetyl-CoA carboxylase carboxyl transferase subunit beta: accD (GKR41_00330); acetyl-CoA carboxylase biotin carboxyl carrier protein: accB (GKR41_00166).
* Succinate <=> Succinyl-CoA. ATP + Succinate + CoA <=> ADP + Orthophosphate + Succinyl-CoA (R00405, EC 6.2.1.5). Catalysed by succinyl-CoA synthetase alpha subunit: sucD (GKR41_00667); succinyl-CoA synthetase beta subunit: sucC (GKR41_00668).
